One subsystem of Path2Models BMID000000142248, a genome-scale metabolic model of Dehalobacter sp. DCA: 1 reaction and 1 gene.
The model assigns no subsystems; reactions are grouped by the KEGG pathway of their KEGG reaction, so a group may be only a fragment of its pathway. Arrows are two-way because the pipeline did not curate directions.

- H(+) + GDP-alpha-D-mannose + Dolichyl phosphate <=> Dolichyl phosphate D-mannose + GDP(2-) in the intracellular. GDPmannose:dolichyl-phosphate O-beta-D-mannosyltransferase (EC 2.4.1.83), encoded by DHBDCA_p2617.

Subsystem: N-Glycan biosynthesis